Organism: Chara braunii
Source: MapMan bin assignment (PLAZA 5.0)

Genes assigned to this bin (1):
- CBR_g41418

MapMan bin: RNA processing > pre-mRNA splicing > U2-type-intron-specific major spliceosome > U4/U6 small nuclear ribonucleoprotein particle (snRNP) > protein factor (PRPF3)
Identifier: 16.2.1.3.1
Parent bin: RNA processing > pre-mRNA splicing > U2-type-intron-specific major spliceosome > U4/U6 small nuclear ribonucleoprotein particle (snRNP)
